Organism: Cafeteria roenbergensis. Proteins placed by automatic annotation (unreviewed entries).

Other members. Genes: FNF29_05061 (A0A5A8CDT6)

Pathway: fatty acid biosynthesis (lipid metabolism) in Cafeteria roenbergensis.
